Polyketide sugar unit biosynthesis in Glaciecola sp. (strain 4H-3-7+YE-5)
Subsystem of Path2Models BMID000000140999, a genome-scale metabolic model of Glaciecola sp. (strain 4H-3-7+YE-5). It holds 4 reactions and 8 genes.
The model assigns no subsystems; reactions are grouped by the KEGG pathway of their KEGG reaction, so a group may be only a fragment of its pathway. Arrows are two-way because the pipeline did not curate directions.

reaction | equation | compartment | EC | gene rule | PMID
MNXR19172_i: dTDP-6-deoxy-L-talose:NADP+ 4-oxidoreductase | H(+) + dTDP-4-dehydro-6-deoxy-L-mannose(2-) + NADPH <=> NADP(+) + dTDP-6-deoxy-beta-L-mannose | intracellular | 1.1.1.133, 1.1.1.134 | Glaag_2138 or MetaCyc_GH3Q_2192_MONOMER | -
MNXR20325_i: dTDP-4-dehydro-6-deoxy-D-glucose 3,5-epimerase | dTDP-4-dehydro-6-deoxy-L-mannose(2-) <=> dTDP-4-dehydro-6-deoxy-alpha-D-glucose | intracellular | 5.1.3.13 | Glaag_2137 or MetaCyc_GH3Q_2191_MONOMER | -
MNXR5009_i: dTDPglucose 4,6-hydro-lyase | H2O + dTDP-4-dehydro-6-deoxy-alpha-D-glucose <=> dTDP-alpha-D-glucose | intracellular | 4.2.1.46 | Glaag_2135 or MetaCyc_GH3Q_2189_MONOMER | -
MNXR31449_i: dTTP:alpha-D-glucose-1-phosphate thymidylyltransferase | H(+) + diphosphate(3-) + dTDP-alpha-D-glucose <=> H(+) + dTTP(3-) + alpha-D-glucose 1-phosphate(2-) | intracellular | 2.7.7.24, 2.7.7.33 | Glaag_2136 or MetaCyc_GH3Q_2190_MONOMER | -